A KEGG organism pathway
Organism: Thalassotalea sp. HSM 43 (Prokaryotes > Bacteria > other Gammaproteobacteria > Thalassotalea)
Derived from the reference map by orthology, which does not show that the pathway is active here.

Genes
  rpsA (E2K93_16035): 30S ribosomal protein S1 [K02945]
  rpsB (E2K93_14620): 30S ribosomal protein S2 [K02967]
  rpsC (E2K93_05905): 30S ribosomal protein S3 [K02982]
  rpsD (E2K93_05805): 30S ribosomal protein S4 [K02986]
  E2K93_05840: 30S ribosomal protein S5 [K02988]
  rpsF (E2K93_10330): 30S ribosomal protein S6 [K02990]
  rpsG (E2K93_06105): 30S ribosomal protein S7 [K02992]
  rpsH (E2K93_05855): 30S ribosomal protein S8 [K02994]
  rpsI (E2K93_10545): 30S ribosomal protein S9 [K02996]
  rpsJ (E2K93_05940): 30S ribosomal protein S10 [K02946]
  rpsK (E2K93_05810): 30S ribosomal protein S11 [K02948]
  rpsL (E2K93_06110): 30S ribosomal protein S12 [K02950]
  rpsM (E2K93_05815): 30S ribosomal protein S13 [K02952]
  rpsN (E2K93_05860): 30S ribosomal protein S14 [K02954]
  rpsO (E2K93_00375): 30S ribosomal protein S15 [K02956]
  rpsP (E2K93_12930): 30S ribosomal protein S16 [K02959]
  rpsQ (E2K93_05890): 30S ribosomal protein S17 [K02961]
  rpsR (E2K93_10340): 30S ribosomal protein S18 [K02963]
  rpsS (E2K93_05915): 30S ribosomal protein S19 [K02965]
  rpsT (E2K93_03105): 30S ribosomal protein S20 [K02968]
  rpsU (E2K93_04695): 30S ribosomal protein S21 [K02970]
  rplA (E2K93_06135): 50S ribosomal protein L1 [K02863]
  rplB (E2K93_05920): 50S ribosomal protein L2 [K02886]
  rplC (E2K93_05935): 50S ribosomal protein L3 [K02906]
  rplD (E2K93_05930): 50S ribosomal protein L4 [K02926]
  rplE (E2K93_05865): 50S ribosomal protein L5 [K02931]
  rplF (E2K93_05850): 50S ribosomal protein L6 [K02933]
  rplL (E2K93_06125): 50S ribosomal protein L7/L12 [K02935]
  rplI (E2K93_10345): 50S ribosomal protein L9 [K02939]
  rplJ (E2K93_06130): 50S ribosomal protein L10 [K02864]
  rplK (E2K93_06140): 50S ribosomal protein L11 [K02867]
  rplM (E2K93_10540): 50S ribosomal protein L13 [K02871]
  rplN (E2K93_05875): 50S ribosomal protein L14 [K02874]
  rplO (E2K93_05830): 50S ribosomal protein L15 [K02876]
  rplP (E2K93_05900): 50S ribosomal protein L16 [K02878]
  rplQ (E2K93_05795): 50S ribosomal protein L17 [K02879]
  rplR (E2K93_05845): 50S ribosomal protein L18 [K02881]
  E2K93_12945: 50S ribosomal protein L19 [K02884]
  rplT (E2K93_00710): 50S ribosomal protein L20 [K02887]
  rplU (E2K93_11495): 50S ribosomal protein L21 [K02888]
  E2K93_05910: 50S ribosomal protein L22 [K02890]
  rplW (E2K93_05925): 50S ribosomal protein L23 [K02892]
  rplX (E2K93_05870): 50S ribosomal protein L24 [K02895]
  E2K93_02050: 50S ribosomal protein L25/general stress protein Ctc [K02897]
  E2K93_11490: 50S ribosomal protein L27 [K02899]
  rpmB (E2K93_06320): 50S ribosomal protein L28 [K02902]
  rpmC (E2K93_05895): 50S ribosomal protein L29 [K02904]
  rpmD (E2K93_05835): 50S ribosomal protein L30 [K02907]
  rpmE (E2K93_05425): 50S ribosomal protein L31 [K02909]
  rpmF (E2K93_16100): 50S ribosomal protein L32 [K02911]
  rpmG (E2K93_06325): 50S ribosomal protein L33 [K02913]
  rpmH (E2K93_08435): 50S ribosomal protein L34 [K02914]
  rpmI (E2K93_00715): 50S ribosomal protein L35 [K02916]
  rpmJ (E2K93_05820): 50S ribosomal protein L36 [K02919]
  E2K93_05235: 16S ribosomal RNA [K01977]
  E2K93_08590: 16S ribosomal RNA [K01977]
  E2K93_10085: 16S ribosomal RNA [K01977]
  E2K93_10125: 16S ribosomal RNA [K01977]
  E2K93_13210: 16S ribosomal RNA [K01977]
  E2K93_14230: 16S ribosomal RNA [K01977]
  E2K93_13225: 23S ribosomal RNA [K01980]
  E2K93_08605: 23S ribosomal RNA [K01980]
  E2K93_10100: 23S ribosomal RNA [K01980]
  E2K93_05230: 23S ribosomal RNA [K01980]
  E2K93_10130: 23S ribosomal RNA [K01980]
  E2K93_14235: 23S ribosomal RNA [K01980]
  rrf (E2K93_05225): 5S ribosomal RNA [K01985]
  rrf (E2K93_05220): 5S ribosomal RNA [K01985]
  rrf (E2K93_08610): 5S ribosomal RNA [K01985]
  rrf (E2K93_10105): 5S ribosomal RNA [K01985]
  rrf (E2K93_10135): 5S ribosomal RNA [K01985]
  rrf (E2K93_13230): 5S ribosomal RNA [K01985]
  rrf (E2K93_14240): 5S ribosomal RNA [K01985]

The pathway described above: Ribosome - Thalassotalea sp. HSM 43
KEGG pathway tht03010
Class: Genetic Information Processing > Translation
